# Tryptophan metabolism - Sphingopyxis macrogoltabida 203
KEGG pathway smaz00380
Organism: Sphingopyxis macrogoltabida 203 (Prokaryotes > Bacteria > Alphaproteobacteria > Sphingopyxis)
The steps and any description are KEGG's general ones. This genome's genes are matched to them by orthology.
Class: Metabolism > Amino acid metabolism

Tryptophan metabolism, tryptophan => kynurenine => 2-aminomuconate (module M00038, partly present)
(1) L-Tryptophan => L-Formylkynurenine. L-Tryptophan + Oxygen <=> L-Formylkynurenine (R00678, EC 1.13.11.11). Catalysed by tryptophan 2,3-dioxygenase: LH19_12425.
(2) L-Formylkynurenine => L-Kynurenine. L-Formylkynurenine + H2O <=> Formate + L-Kynurenine (R01959, EC 3.5.1.9). Catalysed by arylformamidase: LH19_12420.
(3) L-Kynurenine => 3-Hydroxy-L-kynurenine. Reaction R01960. No gene is listed for this step.
(4) 3-Hydroxy-L-kynurenine => 3-Hydroxyanthranilate. 3-Hydroxy-L-kynurenine + H2O <=> 3-Hydroxyanthranilate + L-Alanine (R02668, EC 3.7.1.3). Catalysed by kynureninase: LH19_12415, LH19_00680.
(5) 3-Hydroxyanthranilate => 2-Amino-3-carboxymuconate semialdehyde. 3-Hydroxyanthranilate + Oxygen <=> 2-Amino-3-carboxymuconate semialdehyde (R02665, EC 1.13.11.6). Catalysed by 3-hydroxyanthranilate 3,4-dioxygenase: LH19_00760.
(6) 2-Amino-3-carboxymuconate semialdehyde => 2-Aminomuconate semialdehyde. 2-Amino-3-carboxymuconate semialdehyde <=> 2-Aminomuconate semialdehyde + CO2 (R04323, EC 4.1.1.45). Catalysed by aminocarboxymuconate-semialdehyde decarboxylase: LH19_00695.
(7) 2-Aminomuconate semialdehyde => 2-Aminomuconate. 2-Aminomuconate semialdehyde + NAD+ + H2O <=> 2-Aminomuconate + H+ + NADH (R03889, EC 1.2.1.32). Catalysed by aminomuconate-semialdehyde/2-hydroxymuconate-6-semialdehyde dehydrogenase: LH19_00745.

Further reactions
  3-Hydroxyanthranilate => Cinnavalininate. 2 3-Hydroxyanthranilate + 4 Oxygen <=> Cinnavalininate + 2 Superoxide + 2 Hydrogen peroxide + 2 H+ (R02670, EC 1.11.1.21, 1.11.1.6). Catalysed by catalase: LH19_11770; catalase-peroxidase: LH19_02255.
  Indole-3-acetaldehyde => Indole-3-acetate. Indole-3-acetaldehyde + NAD+ + H2O <=> Indole-3-acetate + NADH + H+ (R02678, EC 1.2.1.3). Catalysed by aldehyde dehydrogenase (NAD+): LH19_18800, LH19_12130, LH19_03040, LH19_26610, LH19_08300, LH19_08460, LH19_27255.
  (Indol-3-yl)acetamide => Indole-3-acetate. (Indol-3-yl)acetamide + H2O <=> Indole-3-acetate + Ammonia (R03096, EC 3.5.1.4). Catalysed by amidase: LH19_02710, LH19_12225.
  3-Indoleacetonitrile => Indole-3-acetate. 3-Indoleacetonitrile + 2 H2O <=> Indole-3-acetate + Ammonia (R03093, EC 3.5.5.1). Catalysed by nitrilase: LH19_12410.
  L-Formylkynurenine => Formylanthranilate. L-Formylkynurenine + H2O <=> Formylanthranilate + L-Alanine (R03936, EC 3.7.1.3). Catalysed by kynureninase: LH19_12415, LH19_00680.
  Formylanthranilate => Anthranilate. Formylanthranilate + H2O <=> Formate + Anthranilate (R00988, EC 3.5.1.9). Catalysed by arylformamidase: LH19_12420.
  L-Kynurenine => Anthranilate. L-Kynurenine + H2O <=> Anthranilate + L-Alanine (R00987, EC 3.7.1.3). Catalysed by kynureninase: LH19_12415, LH19_00680.
  3-Hydroxykynurenamine => 4,8-Dihydroxyquinoline. 3-Hydroxykynurenamine + Oxygen <=> 4,8-Dihydroxyquinoline + Ammonia + Hydrogen peroxide (R04907, EC 1.4.3.4). Catalysed by monoamine oxidase: LH19_21290.
  2-Oxoadipate => Glutaryl-CoA. 2-Oxoadipate + CoA + NAD+ <=> Glutaryl-CoA + CO2 + NADH + H+ (R01933, EC 1.2.1.-). Catalysed by dihydrolipoyl dehydrogenase: LH19_08085, LH19_01395; 2-oxoglutarate dehydrogenase E2 component (dihydrolipoamide succinyltransferase): LH19_01385.
  Glutaryl-CoA => Crotonoyl-CoA. Glutaryl-CoA + Electron-transferring flavoprotein <=> Crotonoyl-CoA + Reduced electron-transferring flavoprotein + CO2 (R02488, EC 1.3.8.6). Catalysed by glutaryl-CoA dehydrogenase: LH19_23770.
  Crotonoyl-CoA => (S)-3-Hydroxybutanoyl-CoA. (S)-3-Hydroxybutanoyl-CoA <=> Crotonoyl-CoA + H2O (R03026, EC 4.2.1.17). Catalysed by enoyl-CoA hydratase: LH19_23225; 3-hydroxyacyl-CoA dehydrogenase / enoyl-CoA hydratase / 3-hydroxybutyryl-CoA epimerase: LH19_27275.
  (S)-3-Hydroxybutanoyl-CoA => Acetoacetyl-CoA. (S)-3-Hydroxybutanoyl-CoA + NAD+ <=> Acetoacetyl-CoA + NADH + H+ (R01975, EC 1.1.1.35). Catalysed by 3-hydroxyacyl-CoA dehydrogenase / enoyl-CoA hydratase / 3-hydroxybutyryl-CoA epimerase: LH19_27275.
  Acetoacetyl-CoA => Acetyl-CoA. 2 Acetyl-CoA <=> CoA + Acetoacetyl-CoA (R00238, EC 2.3.1.9). Catalysed by acetyl-CoA C-acetyltransferase: LH19_02590, LH19_03085, LH19_08140, LH19_27330, LH19_00485, LH19_01165, LH19_13250, LH19_13255, LH19_02310, LH19_02455, LH19_06805.
  2-Aminomuconate => gamma-Oxalocrotonate. 2-Aminomuconate + H2O <=> gamma-Oxalocrotonate + Ammonia (R03887, EC 3.5.99.5). Catalysed by 2-aminomuconate deaminase: LH19_00755.
  5-Hydroxy-N-formylkynurenine => 5-Hydroxykynurenine. 5-Hydroxy-N-formylkynurenine + H2O <=> 5-Hydroxykynurenine + Formate (R04911, EC 3.5.1.9). Catalysed by arylformamidase: LH19_12420.
  5-Hydroxykynurenamine => 4,6-Dihydroxyquinoline. 5-Hydroxykynurenamine + H2O + Oxygen <=> 4,6-Dihydroxyquinoline + Ammonia + Hydrogen peroxide + H2O (R04908, EC 1.4.3.4). Catalysed by monoamine oxidase: LH19_21290.
  Serotonin => 5-Hydroxyindoleacetaldehyde. Serotonin + H2O + Oxygen <=> 5-Hydroxyindoleacetaldehyde + Ammonia + Hydrogen peroxide (R02908, EC 1.4.3.4). Catalysed by monoamine oxidase: LH19_21290.
  5-Hydroxyindoleacetaldehyde => 5-Hydroxyindoleacetate. 5-Hydroxyindoleacetaldehyde + NAD+ + H2O <=> 5-Hydroxyindoleacetate + H+ + NADH (R04903, EC 1.2.1.3). Catalysed by aldehyde dehydrogenase (NAD+): LH19_18800, LH19_12130, LH19_03040, LH19_26610, LH19_08300, LH19_08460, LH19_27255.
  Tryptamine => Indole-3-acetaldehyde. Tryptamine + H2O + Oxygen <=> Indole-3-acetaldehyde + Ammonia + Hydrogen peroxide (R02173, EC 1.4.3.4). Catalysed by monoamine oxidase: LH19_21290.
